One subsystem of EMBL GEMs Methylocapsa acidiphila B2, a genome-scale metabolic model of Methylocapsa acidiphila B2: 106 reactions and 32 genes.
The model file names no subsystems; reactions are grouped by the subsystem or pathway that their identifiers have in BiGG, VMH, KEGG or MetaCyc, so a group may be only a fragment of its pathway.

1. 2-Acyl-sn-glycero-3-phosphatidate (n-C12:0) transporter via facilitated diffusion (periplasm)
   2-dodecanoyl-sn-glycerol 3-phosphate [periplasm] => 2-dodecanoyl-sn-glycerol 3-phosphate [cytosol]

2. 2-Acyl-sn-glycero-3-phosphatidate (n-C14:0) transporter via facilitated diffusion (periplasm)
   2-tetradecanoyl-sn-glycerol 3-phosphate [periplasm] => 2-tetradecanoyl-sn-glycerol 3-phosphate [cytosol]

3. 2-Acyl-sn-glycero-3-phosphatidate (n-C14:1) transporter via facilitated diffusion (periplasm)
   2-tetradec-7-enoyl-sn-glycerol 3-phosphate [periplasm] => 2-tetradec-7-enoyl-sn-glycerol 3-phosphate [cytosol]

4. 2-Acyl-sn-glycero-3-phosphatidate (n-C16:0) transporter via facilitated diffusion (periplasm)
   2-hexadecanoyl-sn-glycerol 3-phosphate [periplasm] => 2-hexadecanoyl-sn-glycerol 3-phosphate [cytosol]

5. 2-Acyl-sn-glycero-3-phosphatidate (n-C16:1) transporter via facilitated diffusion (periplasm)
   2-hexadec-9-enoyl-sn-glycerol 3-phosphate [periplasm] => 2-hexadec-9-enoyl-sn-glycerol 3-phosphate [cytosol]

6. 2-Acyl-sn-glycero-3-phosphatidate (n-C18:0) transporter via facilitated diffusion (periplasm)
   2-octadecanoyl-sn-glycerol 3-phosphate [periplasm] => 2-octadecanoyl-sn-glycerol 3-phosphate [cytosol]

7. 2-Acyl-sn-glycero-3-phosphatidate (n-C18:1) transporter via facilitated diffusion (periplasm)
   2-octadec-11-enoyl-sn-glycerol 3-phosphate [periplasm] => 2-octadec-11-enoyl-sn-glycerol 3-phosphate [cytosol]

8. 2-Acyl-sn-glycero-3-phosphoethanolamine (n-C12:0) transporter via facilitated diffusion (periplasm)
   2-Acyl-sn-glycero-3-phosphoethanolamine (n-C12:0) [periplasm] => 2-Acyl-sn-glycero-3-phosphoethanolamine (n-C12:0) [cytosol]

9. 2-Acyl-sn-glycero-3-phosphoethanolamine (n-C14:0) transporter via facilitated diffusion (periplasm)
   2-Acyl-sn-glycero-3-phosphoethanolamine (n-C14:0) [periplasm] => 2-Acyl-sn-glycero-3-phosphoethanolamine (n-C14:0) [cytosol]

10. 2-Acyl-sn-glycero-3-phosphoethanolamine (n-C14:1) transporter via facilitated diffusion (periplasm)
   2-Acyl-sn-glycero-3-phosphoethanolamine (n-C14:1) [periplasm] => 2-Acyl-sn-glycero-3-phosphoethanolamine (n-C14:1) [cytosol]

11. 2-Acyl-sn-glycero-3-phosphoethanolamine (n-C16:0) transporter via facilitated diffusion (periplasm)
   2-Acyl-sn-glycero-3-phosphoethanolamine (n-C16:0) [periplasm] => 2-Acyl-sn-glycero-3-phosphoethanolamine (n-C16:0) [cytosol]

12. 2-Acyl-sn-glycero-3-phosphoethanolamine (n-C16:1) transporter via facilitated diffusion (periplasm)
   2-Acyl-sn-glycero-3-phosphoethanolamine (n-C16:1) [periplasm] => 2-Acyl-sn-glycero-3-phosphoethanolamine (n-C16:1) [cytosol]

13. 2-Acyl-sn-glycero-3-phosphoethanolamine (n-C18:0) transporter via facilitated diffusion (periplasm)
   2-Acyl-sn-glycero-3-phosphoethanolamine (n-C18:0) [periplasm] => 2-Acyl-sn-glycero-3-phosphoethanolamine (n-C18:0) [cytosol]

14. 2-Acyl-sn-glycero-3-phosphoethanolamine (n-C18:1) transporter via facilitated diffusion (periplasm)
   2-Acyl-sn-glycero-3-phosphoethanolamine (n-C18:1) [periplasm] => 2-Acyl-sn-glycero-3-phosphoethanolamine (n-C18:1) [cytosol]

15. 2-Acyl-sn-glycero-3-phosphoglycerol (n-C12:0) transporter via facilitated diffusion (periplasm)
   2-Acyl-sn-glycero-3-phosphoglycerol (n-C12:0) [periplasm] => 2-Acyl-sn-glycero-3-phosphoglycerol (n-C12:0) [cytosol]

16. 2-Acyl-sn-glycero-3-phosphoglycerol (n-C14:0) transporter via facilitated diffusion (periplasm)
   2-Acyl-sn-glycero-3-phosphoglycerol (n-C14:0) [periplasm] => 2-Acyl-sn-glycero-3-phosphoglycerol (n-C14:0) [cytosol]

17. 2-Acyl-sn-glycero-3-phosphoglycerol (n-C14:1) transporter via facilitated diffusion (periplasm)
   2-Acyl-sn-glycero-3-phosphoglycerol (n-C14:1) [periplasm] => 2-Acyl-sn-glycero-3-phosphoglycerol (n-C14:1) [cytosol]

18. 2-Acyl-sn-glycero-3-phosphoglycerol (n-C16:0) transporter via facilitated diffusion (periplasm)
   2-Acyl-sn-glycero-3-phosphoglycerol (n-C16:0) [periplasm] => 2-Acyl-sn-glycero-3-phosphoglycerol (n-C16:0) [cytosol]

19. 2-Acyl-sn-glycero-3-phosphoglycerol (n-C16:1) transporter via facilitated diffusion (periplasm)
   2-Acyl-sn-glycero-3-phosphoglycerol (n-C16:1) [periplasm] => 2-Acyl-sn-glycero-3-phosphoglycerol (n-C16:1) [cytosol]

20. 2-Acyl-sn-glycero-3-phosphoglycerol (n-C18:0) transporter via facilitated diffusion (periplasm)
   2-Acyl-sn-glycero-3-phosphoglycerol (n-C18:0) [periplasm] => 2-Acyl-sn-glycero-3-phosphoglycerol (n-C18:0) [cytosol]

21. 2-Acyl-sn-glycero-3-phosphoglycerol (n-C18:1) transporter via facilitated diffusion (periplasm)
   2-Acyl-sn-glycero-3-phosphoglycerol (n-C18:1) [periplasm] => 2-Acyl-sn-glycero-3-phosphoglycerol (n-C18:1) [cytosol]

22. D Glycerate 2 phosphate phosphate antiporter periplasm
   Phosphate [cytosol] + D-Glycerate 2-phosphate [periplasm] => D-Glycerate 2-phosphate [cytosol] + Phosphate [periplasm]

23. 3 Phospho D glycerate phosphate antiporter periplasm
   Phosphate [cytosol] + 3-Phospho-D-glycerate [periplasm] => 3-Phospho-D-glycerate [cytosol] + Phosphate [periplasm]

24. 4 hydroxyphenylacetate transport in via proton symport periplasm
   H+ [periplasm] + 4-Hydroxyphenylacetate [periplasm] => H+ [cytosol] + 4-Hydroxyphenylacetate [cytosol]

25. 4-hydroxy-L-threonine transport
   H+ [periplasm] + 4-Hydroxy-L-threonine [periplasm] <=> 4-Hydroxy-L-threonine [cytosol] + H+ [cytosol]

26. Cisaconitate transport periplasm
   Cis-Aconitate [periplasm] => Cis-Aconitate [cytosol]

27. Acetate reversible transport via proton symport (periplasm)
   Acetate [periplasm] + H+ [periplasm] <=> Acetate [cytosol] + H+ [cytosol]
   Genes: WP_051335303.1

28. Na+/Acetate symport (periplasm)
   Acetate [periplasm] + Sodium [periplasm] <=> Acetate [cytosol] + Sodium [cytosol]

29. D-alanyl-D-alanine (DalaDala) transport via ABC system (periplasm)
   ATP [cytosol] + H2O [cytosol] + D-Alanyl-D-alanine [periplasm] => ADP [cytosol] + D-Alanyl-D-alanine [cytosol] + H+ [cytosol] + Phosphate [cytosol]

30. L-arginine transport via ABC system (periplasm), EC 3.6.3.21
   ATP [cytosol] + H2O [cytosol] + L-Arginine [periplasm] => ADP [cytosol] + L-Arginine [cytosol] + H+ [cytosol] + Phosphate [cytosol]
   Genes: WP_026608286.1 and WP_026608287.1 and WP_026608288.1 and WP_036255729.1

31. L-aspartate transport via ABC system (periplasm), EC 3.6.3.21
   ATP [cytosol] + H2O [cytosol] + L-Aspartate [periplasm] => ADP [cytosol] + L-Aspartate [cytosol] + H+ [cytosol] + Phosphate [cytosol]
   Genes: WP_026608286.1 and WP_026608287.1 and WP_026608288.1 and WP_036255729.1

32. Aspartate transport via proton symport (2 H) (periplasm)
   L-Aspartate [periplasm] + 2 H+ [periplasm] => L-Aspartate [cytosol] + 2 H+ [cytosol]
   Genes: WP_051335303.1

33. Butyrate transport via proton symport, reversible (periplasm)
   Butyrate (n-C4:0) [periplasm] + H+ [periplasm] <=> Butyrate (n-C4:0) [cytosol] + H+ [cytosol]
   Genes: WP_084143714.1

34. Benzoate transport in via proton symport (periplasm)
   H+ [periplasm] + Benzoate [periplasm] => H+ [cytosol] + Benzoate [cytosol]
   Genes: WP_051335303.1

35. Calcium transport via ABC system (periplasm), EC 3.6.3.8
   ATP [cytosol] + H2O [cytosol] + Calcium [periplasm] => ADP [cytosol] + Calcium [cytosol] + H+ [cytosol] + Phosphate [cytosol]
   Genes: WP_051335299.1

36. L-carnitine outward transport (H+ antiport)
   L-Carnitine [periplasm] + H+ [periplasm] <=> L-Carnitine [cytosol] + H+ [cytosol]
   Genes: WP_051335549.1

37. Chromate transport via ABC system (periplasm)
   ATP [cytosol] + H2O [cytosol] + Chromate [periplasm] => ADP [cytosol] + H+ [cytosol] + Phosphate [cytosol] + Chromate [cytosol]
   Genes: WP_026606550.1 and WP_026608102.1 and WP_036255378.1 and WP_084143505.1

38. D-alanine transport in via proton symport (periplasm)
   D-Alanine [periplasm] + H+ [periplasm] => D-Alanine [cytosol] + H+ [cytosol]

39. D-arabinose transport via proton symport (periplasm)
   H+ [periplasm] + D Arabinose [periplasm] => H+ [cytosol] + D Arabinose [cytosol]

40. Deoxy D ribose transport via proton symport periplasm
   H+ [periplasm] + Deoxyribose [periplasm] <=> H+ [cytosol] + Deoxyribose [cytosol]

41. 1-deoxy-d-xyluose transport
   H+ [periplasm] + 1-deoxy-D-xylulose [periplasm] => 1-deoxy-D-xylulose [cytosol] + H+ [cytosol]

42. Ethanol reversible transport via diffusion (periplasm)
   Ethanol [periplasm] <=> Ethanol [cytosol]
   Genes: none (spontaneous)

43. Iron (II) transport via ABC system (GTP) (periplasm)
   GTP [cytosol] + H2O [cytosol] + Fe2+ [periplasm] => Fe2+ [cytosol] + GDP [cytosol] + H+ [cytosol] + Phosphate [cytosol]
   Genes: WP_026608047.1

44. Iron (III) transport via ABC system (GTP) (periplasm)
   GTP [cytosol] + H2O [cytosol] + Fe3+ [periplasm] => Fe3+ [cytosol] + GDP [cytosol] + H+ [cytosol] + Phosphate [cytosol]
   Genes: WP_026608047.1

45. Enterochelin transport (secretion)
   Enterochelin [cytosol] + H+ [periplasm] => H+ [cytosol] + Enterochelin [periplasm]

46. Formamide transport
   Formamide [cytosol] <=> Formamide [periplasm]

47. Fumarate transport via proton symport (2 H) (periplasm)
   Fumarate [periplasm] + 2 H+ [periplasm] => Fumarate [cytosol] + 2 H+ [cytosol]
   Genes: WP_051335303.1

48. D-glucuronate transport via proton symport, reversible (periplasm)
   D-Glucuronate [periplasm] + H+ [periplasm] <=> D-Glucuronate [cytosol] + H+ [cytosol]
   Genes: WP_051335358.1

49. L-glutamate transport via ABC system (periplasm), EC 3.6.3.21
   ATP [cytosol] + H2O [cytosol] + L-Glutamate [periplasm] => ADP [cytosol] + L-Glutamate [cytosol] + H+ [cytosol] + Phosphate [cytosol]
   Genes: WP_026608286.1 and WP_026608287.1 and WP_026608288.1 and WP_036255729.1

50. Glycerol transport via channel (periplasm)
   Glycerol [cytosol] <=> Glycerol [periplasm]
   Genes: none (spontaneous)

51. H2O transport via diffusion (periplasm)
   H2O [periplasm] <=> H2O [cytosol]
   Genes: WP_026606282.1 (can also be spontaneous)

52. Hexanoate transport via proton symport, reversible (periplasm)
   H+ [periplasm] + Hexanoate (n-C6:0) [periplasm] <=> H+ [cytosol] + Hexanoate (n-C6:0) [cytosol]
   Genes: WP_084143714.1

53. L-histidine transport via ABC system (periplasm), EC 3.6.3.21
   ATP [cytosol] + H2O [cytosol] + L-Histidine [periplasm] => ADP [cytosol] + H+ [cytosol] + L-Histidine [cytosol] + Phosphate [cytosol]
   Genes: WP_026608286.1 and WP_026608287.1 and WP_026608288.1 and WP_036255729.1

54. H+/K+ gastric/non-gastric P-ATPase and ABC ATPase (periplasm), EC 3.6.3.12
   ATP [cytosol] + H2O [cytosol] + Potassium [periplasm] => ADP [cytosol] + Potassium [cytosol] + Phosphate [cytosol] + H+ [periplasm]
   Genes: WP_026605828.1 and WP_026605829.1 and WP_084143889.1

55. ICITt kt
   H+ [periplasm] + Isocitrate [periplasm] <=> H+ [cytosol] + Isocitrate [cytosol]

56. L-isoleucine transport via ABC system (periplasm)
   ATP [cytosol] + H2O [cytosol] + L-Isoleucine [periplasm] => ADP [cytosol] + H+ [cytosol] + L-Isoleucine [cytosol] + Phosphate [cytosol]
   Genes: WP_026608286.1 and WP_026608287.1 and WP_026608288.1 and WP_036255729.1

57. L-leucine transport via ABC system (periplasm)
   ATP [cytosol] + H2O [cytosol] + L-Leucine [periplasm] => ADP [cytosol] + H+ [cytosol] + L-Leucine [cytosol] + Phosphate [cytosol]
   Genes: (WP_026606588.1 and WP_026606591.1 and WP_026608423.1 and WP_084143515.1) or (WP_026608286.1 and WP_026608287.1 and WP_026608288.1 and WP_036255729.1)

58. Malate transport via proton symport (2 H) (periplasm)
   2 H+ [periplasm] + L-Malate [periplasm] => 2 H+ [cytosol] + L-Malate [cytosol]
   Genes: WP_051335303.1

59. L-methionine transport via ABC system (periplasm)
   ATP [cytosol] + H2O [cytosol] + L-Methionine [periplasm] => ADP [cytosol] + H+ [cytosol] + L-Methionine [cytosol] + Phosphate [cytosol]
   Genes: WP_026608286.1 and WP_026608287.1 and WP_026608288.1 and WP_036255729.1

60. Nitrogen exchange, diffusion (periplasm)
   Nitrogen [periplasm] <=> Nitrogen [cytosol]

61. Oxaloacetate transport via proton symport 2 H  periplasm
   2 H+ [periplasm] + Oxaloacetate [periplasm] => 2 H+ [cytosol] + Oxaloacetate [cytosol]
   Genes: WP_051335303.1

62. Orotate transport via proton symport (2 H) (periplasm)
   2 H+ [periplasm] + Orotate [periplasm] => 2 H+ [cytosol] + Orotate [cytosol]
   Genes: WP_051335303.1

63. Phosphatidate transport via ABC system (n-C12:0, periplasm)
   ATP [cytosol] + H2O [cytosol] + 1,2-didodecanoyl-sn-glycerol 3-phosphate [cytosol] => ADP [cytosol] + H+ [cytosol] + Phosphate [cytosol] + 1,2-didodecanoyl-sn-glycerol 3-phosphate [periplasm]
   Genes: WP_036255634.1 or WP_084143795.1

64. Phosphatidate transport via ABC system (n-C14:0, periplasm)
   ATP [cytosol] + H2O [cytosol] + 1,2-ditetradecanoyl-sn-glycerol 3-phosphate [cytosol] => ADP [cytosol] + H+ [cytosol] + Phosphate [cytosol] + 1,2-ditetradecanoyl-sn-glycerol 3-phosphate [periplasm]
   Genes: WP_036255634.1 or WP_084143795.1

65. Phosphatidate transport via ABC system (n-C14:1, periplasm)
   ATP [cytosol] + H2O [cytosol] + 1,2-ditetradec-7-enoyl-sn-glycerol 3-phosphate [cytosol] => ADP [cytosol] + H+ [cytosol] + Phosphate [cytosol] + 1,2-ditetradec-7-enoyl-sn-glycerol 3-phosphate [periplasm]
   Genes: WP_036255634.1 or WP_084143795.1

66. Phosphatidate transport via ABC system (n-C16:0, periplasm)
   ATP [cytosol] + H2O [cytosol] + 1,2-dihexadecanoyl-sn-glycerol 3-phosphate [cytosol] => ADP [cytosol] + H+ [cytosol] + Phosphate [cytosol] + 1,2-dihexadecanoyl-sn-glycerol 3-phosphate [periplasm]
   Genes: WP_036255634.1 or WP_084143795.1

67. Phosphatidate transport via ABC system (n-C16:1, periplasm)
   ATP [cytosol] + H2O [cytosol] + 1,2-dihexadec-9-enoyl-sn-glycerol 3-phosphate [cytosol] => ADP [cytosol] + H+ [cytosol] + Phosphate [cytosol] + 1,2-dihexadec-9-enoyl-sn-glycerol 3-phosphate [periplasm]
   Genes: WP_036255634.1 or WP_084143795.1

68. Phosphatidate transport via ABC system (n-C18:0, periplasm)
   ATP [cytosol] + H2O [cytosol] + 1,2-dioctadecanoyl-sn-glycerol 3-phosphate [cytosol] => ADP [cytosol] + H+ [cytosol] + Phosphate [cytosol] + 1,2-dioctadecanoyl-sn-glycerol 3-phosphate [periplasm]
   Genes: WP_036255634.1 or WP_084143795.1

69. Phosphatidate transport via ABC system (n-C18:1, periplasm)
   ATP [cytosol] + H2O [cytosol] + 1,2-dioctadec-11-enoyl-sn-glycerol 3-phosphate [cytosol] => ADP [cytosol] + H+ [cytosol] + Phosphate [cytosol] + 1,2-dioctadec-11-enoyl-sn-glycerol 3-phosphate [periplasm]
   Genes: WP_036255634.1 or WP_084143795.1

70. Phenylacetic acid transport via sodium symport MSF
   Sodium [periplasm] + Phenylacetic acid [periplasm] <=> Sodium [cytosol] + Phenylacetic acid [cytosol]

71. Phosphatidylethanolamine transport via ABC system (n-C12:0, periplasm)
   ATP [cytosol] + H2O [cytosol] + Phosphatidylethanolamine (didodecanoyl, n-C12:0) [cytosol] => ADP [cytosol] + H+ [cytosol] + Phosphate [cytosol] + Phosphatidylethanolamine (didodecanoyl, n-C12:0) [periplasm]
   Genes: WP_036255634.1 or WP_084143795.1

72. Phosphatidylethanolamine transport via ABC system (n-C14:0, periplasm)
   ATP [cytosol] + H2O [cytosol] + Phosphatidylethanolamine (ditetradecanoyl, n-C14:0) [cytosol] => ADP [cytosol] + H+ [cytosol] + Phosphate [cytosol] + Phosphatidylethanolamine (ditetradecanoyl, n-C14:0) [periplasm]
   Genes: WP_036255634.1 or WP_084143795.1

73. Phosphatidylethanolamine transport via ABC system (n-C14:1, periplasm)
   ATP [cytosol] + H2O [cytosol] + Phosphatidylethanolamine (ditetradec-7-enoyl, n-C14:1) [cytosol] => ADP [cytosol] + H+ [cytosol] + Phosphate [cytosol] + Phosphatidylethanolamine (ditetradec-7-enoyl, n-C14:1) [periplasm]
   Genes: WP_036255634.1 or WP_084143795.1

74. Phosphatidylethanolamine transport via ABC system (n-C16:0, periplasm)
   ATP [cytosol] + H2O [cytosol] + Phosphatidylethanolamine (dihexadecanoyl, n-C16:0) [cytosol] => ADP [cytosol] + H+ [cytosol] + Phosphate [cytosol] + Phosphatidylethanolamine (dihexadecanoyl, n-C16:0) [periplasm]
   Genes: WP_036255634.1 or WP_084143795.1

75. Phosphatidylethanolamine transport via ABC system (n-C16:1, periplasm)
   ATP [cytosol] + H2O [cytosol] + Phosphatidylethanolamine (dihexadec-9enoyl, n-C16:1) [cytosol] => ADP [cytosol] + H+ [cytosol] + Phosphate [cytosol] + Phosphatidylethanolamine (dihexadec-9enoyl, n-C16:1) [periplasm]
   Genes: WP_036255634.1 or WP_084143795.1

76. Phosphatidylethanolamine transport via ABC system (n-C18:0, periplasm)
   ATP [cytosol] + H2O [cytosol] + Phosphatidylethanolamine (dioctadecanoyl, n-C18:0) [cytosol] => ADP [cytosol] + H+ [cytosol] + Phosphate [cytosol] + Phosphatidylethanolamine (dioctadecanoyl, n-C18:0) [periplasm]
   Genes: WP_036255634.1 or WP_084143795.1

77. Phosphatidylethanolamine transport via ABC system (n-C18:1, periplasm)
   ATP [cytosol] + H2O [cytosol] + Phosphatidylethanolamine (dioctadec-11-enoyl, n-C18:1) [cytosol] => ADP [cytosol] + H+ [cytosol] + Phosphate [cytosol] + Phosphatidylethanolamine (dioctadec-11-enoyl, n-C18:1) [periplasm]
   Genes: WP_036255634.1 or WP_084143795.1

78. Phosphatidylglycerol transport via ABC system (n-C12:0, periplasm)
   ATP [cytosol] + H2O [cytosol] + Phosphatidylglycerol (didodecanoyl, n-C12:0) [cytosol] => ADP [cytosol] + H+ [cytosol] + Phosphate [cytosol] + Phosphatidylglycerol (didodecanoyl, n-C12:0) [periplasm]
   Genes: WP_036255634.1 or WP_084143795.1

79. Phosphatidylglycerol transport via ABC system (n-C14:0, periplasm)
   ATP [cytosol] + H2O [cytosol] + Phosphatidylglycerol (ditetradecanoyl, n-C14:0) [cytosol] => ADP [cytosol] + H+ [cytosol] + Phosphate [cytosol] + Phosphatidylglycerol (ditetradecanoyl, n-C14:0) [periplasm]
   Genes: WP_036255634.1 or WP_084143795.1

80. Phosphatidylglycerol transport via ABC system (n-C14:1, periplasm)
   ATP [cytosol] + H2O [cytosol] + Phosphatidylglycerol (ditetradec-7-enoyl, n-C14:1) [cytosol] => ADP [cytosol] + H+ [cytosol] + Phosphate [cytosol] + Phosphatidylglycerol (ditetradec-7-enoyl, n-C14:1) [periplasm]
   Genes: WP_036255634.1 or WP_084143795.1

81. Phosphatidylglycerol transport via ABC system (n-C16:0, periplasm)
   ATP [cytosol] + H2O [cytosol] + Phosphatidylglycerol (dihexadecanoyl, n-C16:0) [cytosol] => ADP [cytosol] + H+ [cytosol] + Phosphate [cytosol] + Phosphatidylglycerol (dihexadecanoyl, n-C16:0) [periplasm]
   Genes: WP_036255634.1 or WP_084143795.1

82. Phosphatidylglycerol transport via ABC system (n-C16:1, periplasm)
   ATP [cytosol] + H2O [cytosol] + Phosphatidylglycerol (dihexadec-9-enoyl, n-C16:1) [cytosol] => ADP [cytosol] + H+ [cytosol] + Phosphate [cytosol] + Phosphatidylglycerol (dihexadec-9-enoyl, n-C16:1) [periplasm]
   Genes: WP_036255634.1 or WP_084143795.1

83. Phosphatidylglycerol transport via ABC system (n-C18:0, periplasm)
   ATP [cytosol] + H2O [cytosol] + Phosphatidylglycerol (dioctadecanoyl, n-C18:0) [cytosol] => ADP [cytosol] + H+ [cytosol] + Phosphate [cytosol] + Phosphatidylglycerol (dioctadecanoyl, n-C18:0) [periplasm]
   Genes: WP_036255634.1 or WP_084143795.1

84. Phosphatidylglycerol transport via ABC system (n-C18:1, periplasm)
   ATP [cytosol] + H2O [cytosol] + Phosphatidylglycerol (dioctadec-11-enoyl, n-C18:1) [cytosol] => ADP [cytosol] + H+ [cytosol] + Phosphate [cytosol] + Phosphatidylglycerol (dioctadec-11-enoyl, n-C18:1) [periplasm]
   Genes: WP_036255634.1 or WP_084143795.1

85. Phosphatidylglycerophosphate transport via ABC system (n-C12:0, periplasm)
   ATP [cytosol] + H2O [cytosol] + Phosphatidylglycerophosphate (didodecanoyl, n-C12:0) [cytosol] => ADP [cytosol] + H+ [cytosol] + Phosphate [cytosol] + Phosphatidylglycerophosphate (didodecanoyl, n-C12:0) [periplasm]
   Genes: WP_036255634.1 or WP_084143795.1

86. Phosphatidylglycerophosphate transport via ABC system (n-C14:0, periplasm)
   ATP [cytosol] + H2O [cytosol] + Phosphatidylglycerophosphate (ditetradecanoyl, n-C14:0) [cytosol] => ADP [cytosol] + H+ [cytosol] + Phosphate [cytosol] + Phosphatidylglycerophosphate (ditetradecanoyl, n-C14:0) [periplasm]
   Genes: WP_036255634.1 or WP_084143795.1

87. Phosphatidylglycerophosphate transport via ABC system (n-C14:1, periplasm)
   ATP [cytosol] + H2O [cytosol] + Phosphatidylglycerophosphate (ditetradec-7-enoyl, n-C14:1) [cytosol] => ADP [cytosol] + H+ [cytosol] + Phosphate [cytosol] + Phosphatidylglycerophosphate (ditetradec-7-enoyl, n-C14:1) [periplasm]
   Genes: WP_036255634.1 or WP_084143795.1

88. Phosphatidylglycerophosphate transport via ABC system (n-C16:0, periplasm)
   ATP [cytosol] + H2O [cytosol] + Phosphatidylglycerophosphate (dihexadecanoyl, n-C16:0) [cytosol] => ADP [cytosol] + H+ [cytosol] + Phosphate [cytosol] + Phosphatidylglycerophosphate (dihexadecanoyl, n-C16:0) [periplasm]
   Genes: WP_036255634.1 or WP_084143795.1

89. Phosphatidylglycerophosphate transport via ABC system (n-C16:1, periplasm)
   ATP [cytosol] + H2O [cytosol] + Phosphatidylglycerophosphate (dihexadec-9-enoyl, n-C16:1) [cytosol] => ADP [cytosol] + H+ [cytosol] + Phosphate [cytosol] + Phosphatidylglycerophosphate (dihexadec-9-enoyl, n-C16:1) [periplasm]
   Genes: WP_036255634.1 or WP_084143795.1

90. Phosphatidylglycerophosphate transport via ABC system (n-C18:0, periplasm)
   ATP [cytosol] + H2O [cytosol] + Phosphatidylglycerophosphate (dioctadecanoyl, n-C18:0) [cytosol] => ADP [cytosol] + H+ [cytosol] + Phosphate [cytosol] + Phosphatidylglycerophosphate (dioctadecanoyl, n-C18:0) [periplasm]
   Genes: WP_036255634.1 or WP_084143795.1

91. Phosphatidylglycerophosphate transport via ABC system (n-C18:1, periplasm)
   ATP [cytosol] + H2O [cytosol] + Phosphatidylglycerophosphate (dioctadec-11-enoyl, n-C18:1) [cytosol] => ADP [cytosol] + H+ [cytosol] + Phosphate [cytosol] + Phosphatidylglycerophosphate (dioctadec-11-enoyl, n-C18:1) [periplasm]
   Genes: WP_036255634.1 or WP_084143795.1

92. Inorganic diphosphatase (one proton translocation) (periplasm), EC 3.6.1.1
   H2O [cytosol] + Diphosphate [cytosol] => 2 Phosphate [cytosol] + H+ [periplasm]
   Genes: WP_026606263.1

93. L-proline transport via ABC system (periplasm)
   ATP [cytosol] + H2O [cytosol] + L-Proline [periplasm] => ADP [cytosol] + H+ [cytosol] + Phosphate [cytosol] + L-Proline [cytosol]
   Genes: WP_026608286.1 and WP_026608287.1 and WP_026608288.1 and WP_036255729.1

94. L-proline reversible transport via proton symport (periplasm)
   H+ [periplasm] + L-Proline [periplasm] <=> H+ [cytosol] + L-Proline [cytosol]
   Genes: WP_051335549.1

95. L-Prolinylglycine (Pro-Gly) transport via ABC system (periplasm)
   ATP [cytosol] + H2O [cytosol] + L-Prolinylglycine [periplasm] => ADP [cytosol] + H+ [cytosol] + Phosphate [cytosol] + L-Prolinylglycine [cytosol]

96. Putrescine transport via ABC system (periplasm), EC 3.6.3.31
   ATP [cytosol] + H2O [cytosol] + Putrescine [periplasm] => ADP [cytosol] + H+ [cytosol] + Phosphate [cytosol] + Putrescine [cytosol]
   Genes: (WP_026607161.1 and WP_026607622.1 and WP_026607623.1 and WP_051335598.1) or (WP_026607622.1 and WP_026607623.1 and WP_036255678.1 and WP_051335598.1)

97. Sulfite transport via ABC system (periplasm)
   ATP [cytosol] + H2O [cytosol] + Sulfite [periplasm] => ADP [cytosol] + H+ [cytosol] + Phosphate [cytosol] + Sulfite [cytosol]
   Genes: WP_026606550.1 and WP_026608102.1 and WP_036255378.1 and WP_084143505.1

98. Spermidine transport out via proton antiport (periplasm)
   Spermidine [cytosol] + H+ [periplasm] => H+ [cytosol] + Spermidine [periplasm]
   Genes: WP_026607642.1

99. D Tartrate facilitated transport periplasm
   D-tartrate [periplasm] <=> D-tartrate [cytosol]

100. L-valine transport via ABC system (periplasm)
   ATP [cytosol] + H2O [cytosol] + L-Valine [periplasm] => ADP [cytosol] + H+ [cytosol] + Phosphate [cytosol] + L-Valine [cytosol]
   Genes: WP_026608286.1 and WP_026608287.1 and WP_026608288.1 and WP_036255729.1

101. D-carnitine outward transport (H+ antiport)
   D-Carnitine [periplasm] + H+ [periplasm] <=> D-Carnitine [cytosol] + H+ [cytosol]
   Genes: WP_051335549.1

102. L-carnitine/D-carnitine antiporter (periplasm)
   D-Carnitine [cytosol] + L-Carnitine [periplasm] => L-Carnitine [cytosol] + D-Carnitine [periplasm]

103. L-cysteine uptake via ABC system (periplasm), EC 3.6.3.21
   ATP [cytosol] + H2O [cytosol] + L-Cysteine [periplasm] => ADP [cytosol] + L-Cysteine [cytosol] + H+ [cytosol] + Phosphate [cytosol]

104. L-cysteine export via facilitated transport
   L-Cysteine [cytosol] => L-Cysteine [periplasm]
   Genes: WP_026607003.1

105. Succinate transport via proton symport (2 H) (periplasm)
   2 H+ [periplasm] + Succinate [periplasm] => 2 H+ [cytosol] + Succinate [cytosol]
   Genes: WP_051335303.1

106. Succinate transport out via proton antiport (periplasm)
   Succinate [cytosol] + H+ [periplasm] => H+ [cytosol] + Succinate [periplasm]

Genes: WP_051335303.1, WP_026608286.1, WP_026608287.1, WP_026608288.1, WP_036255729.1, WP_084143714.1, WP_051335299.1, WP_051335549.1, WP_026606550.1, WP_026608102.1, WP_036255378.1, WP_084143505.1, WP_026607003.1, WP_026608047.1, WP_051335358.1, WP_026606282.1, WP_026605828.1, WP_026605829.1, WP_084143889.1, WP_026606588.1, WP_026606591.1, WP_026608423.1, WP_084143515.1, WP_036255634.1, WP_084143795.1, WP_026606263.1, WP_026607161.1, WP_026607622.1, WP_026607623.1, WP_051335598.1, WP_036255678.1, WP_026607642.1

Subsystem: Transport, Inner Membrane